Lysine metabolism in Plautia stali symbiont
Subsystem of EMBL GEMs Plautia stali symbiont, a genome-scale metabolic model of Plautia stali symbiont. It holds 6 reactions and 4 genes.
The model file names no subsystems; reactions are grouped by the subsystem or pathway that their identifiers have in BiGG, VMH, KEGG or MetaCyc, so a group may be only a fragment of its pathway.

reaction | equation | compartment | EC | gene rule | PMID
LYSMO: Lysine oxygenase | L-Lysine + O2 => CO2 + H+ + H2O + 5-Aminopentanamide | cytosol | 1.13.12.2 | - | -
APENTAMAH | H2O + 5-Aminopentanamide => 5-Aminopentanoate + Ammonia | cytosol | 3.5.1.30 | WP_010618873.1 | -
APTNAT: 5-aminopentanoate:2-oxoglutarate aminotransferase | 2-Oxoglutarate + 5-Aminopentanoate <=> L-Glutamate + 5-Oxopentanoate | cytosol | 2.6.1.48 | - | -
OXPTNDH: Glutarate-semialdehyde:NAD+ oxidoreductase | H2O + NAD+ + 5-Oxopentanoate => 2 H+ + NADH + Glutarate | cytosol | 1.2.1.20 | WP_010615627.1 or WP_010615821.1 | -
GLCOAS: Glutaryl-CoA synthetase | ATP + CoA + Glutarate => ADP + Phosphate + Glutaryl-CoA | cytosol | 6.2.1.6 | WP_010615995.1 | -
GLUTCOADHc: Glutaryl-CoA dehydrogenase (citosol) | FAD + H+ + Glutaryl-CoA => Crotonoyl-CoA + CO2 + FADH2 | cytosol | 1.3.99.7 | - | -